Organism: Allobogoriella caseilytica. Proteins placed by automatic annotation (unreviewed entries).

Member: 6-carboxytetrahydropterin synthase (EC 4.1.2.50). Genes: EDD31_1549 (A0A3N2BD53)
  7,8-dihydroneopterin 3'-triphosphate + H2O = 6-carboxy-5,6,7,8-tetrahydropterin + triphosphate + acetaldehyde + 2 H(+) [RHEA:27966]

Pathway: 7-cyano-7-deazaguanine biosynthesis (purine metabolism) in Allobogoriella caseilytica.
